phosphate acquisition

Organism: Yersinia pestis CO92
Source: YPES214092Cyc 21.5 (computationally predicted pathway/genome database)

Identifier: PWY-6348
Pathway class: Phosphorus Compounds Metabolism
Evidence: computational

Reaction steps:
1. H2O + a phosphate monoester => an alcohol + phosphate (EC 3.1.3.2; ACID-PHOSPHATASE-RXN)
   enzyme: phosphoanhydride phosphorylase, encoded by YPO1648
   enzyme: stationary phase survival protein SurE, encoded by surE (YPO3358)

Genes (2): YPO_RS09230, surE
